One subsystem of EMBL GEMs Ruegeria atlantica CECT 4292, a genome-scale metabolic model of Ruegeria atlantica CECT 4292: 3 reactions and 5 genes.
The model file names no subsystems; reactions are grouped by the subsystem or pathway that their identifiers have in BiGG, VMH, KEGG or MetaCyc, so a group may be only a fragment of its pathway.

reaction | equation | compartment | EC | gene rule | PMID
Alcohol dehydrogenase  glycerol  NADP | D-Glyceraldehyde + H+ + Nicotinamide adenine dinucleotide phosphate - reduced => Glycerol + Nicotinamide adenine dinucleotide phosphate | cytosol | 1.1.1.72 | RUA4292_RS15975 [WP_058271425_1] or RUA4292_RS10905 [WP_058277607_1] | -
Dihydroxyacetone kinase | ATP + Dihydroxyacetone => ADP + Dihydroxyacetone phosphate + H+ | cytosol | 2.7.1.29 | RUA4292_RS02285 [WP_058276131_1] or WP_058278501.1 | -
D-Glyceraldehyde dehydrogenase | D-Glyceraldehyde + H2O + Nicotinamide adenine dinucleotide => (R)-Glycerate + 2 H+ + Nicotinamide adenine dinucleotide - reduced | cytosol | 1.2.1.3 | RUA4292_RS07650 [WP_058277052_1] | -

Genes: RUA4292_RS15975, RUA4292_RS10905, RUA4292_RS02285, WP_058278501.1, RUA4292_RS07650

Subsystem: Glycerolipid metabolism